# Mismatch repair - Providencia huaxiensis
KEGG pathway prq03430
Organism: Providencia huaxiensis (Prokaryotes > Bacteria > Enterobacteria > Providencia)
Genes are placed on KEGG's reference pathway by orthology. The organism may not use every step.
Class: Genetic Information Processing > Replication and repair

[Genes]
* mutS (CYG50_21075): DNA mismatch repair protein MutS [K03555]
* mutL (CYG50_17920): DNA mismatch repair endonuclease MutL [K03572]
* mutH (CYG50_22480): DNA mismatch repair endonuclease MutH [K03573]
* uvrD (CYG50_17780): DNA helicase II [K03657; EC 5.6.2.4]
* sbcB (CYG50_03145): exodeoxyribonuclease I [K01141; EC 3.1.11.1]
* xseA (CYG50_04295): exodeoxyribonuclease VII large subunit [K03601; EC 3.1.11.6]
* xseB (CYG50_11955): exodeoxyribonuclease VII small subunit [K03602; EC 3.1.11.6]
* recJ (CYG50_22860): single-stranded-DNA-specific exonuclease RecJ [K07462; EC 3.1.-.-]
* ssb (CYG50_01025): single-stranded DNA-binding protein [K03111]
* ssb (CYG50_12705): single-stranded DNA-binding protein [K03111]
* CYG50_13355: single-stranded DNA-binding protein [K03111]
* dnaE (CYG50_20830): DNA polymerase III subunit alpha [K02337; EC 2.7.7.7]
* dnaN (CYG50_16185): DNA polymerase III subunit beta [K02338; EC 2.7.7.7]
* CYG50_21505: DNA polymerase III subunit gamma/tau [K02343; EC 2.7.7.7]
* holA (CYG50_10570): DNA polymerase III subunit delta [K02340; EC 2.7.7.7]
* holB (CYG50_03255): DNA polymerase III subunit delta' [K02341; EC 2.7.7.7]
* dnaQ (CYG50_11755): DNA polymerase III subunit epsilon [K02342; EC 2.7.7.7]
* CYG50_04515: DNA polymerase III subunit theta [K02345; EC 2.7.7.7]
* CYG50_18460: DNA polymerase III subunit chi [K02339; EC 2.7.7.7]
* CYG50_13005: DNA polymerase III subunit psi [K02344; EC 2.7.7.7]
* ligA (CYG50_02265): NAD-dependent DNA ligase LigA [K01972; EC 6.5.1.2]
* ligB (CYG50_14660): NAD-dependent DNA ligase LigB [K01972; EC 6.5.1.2]
* CYG50_07750: Dam family site-specific DNA-(adenine-N6)-methyltransferase [K06223; EC 2.1.1.72]
* CYG50_15700: adenine-specific DNA-methyltransferase [K06223; EC 2.1.1.72]
* CYG50_16785: Dam family site-specific DNA-(adenine-N6)-methyltransferase [K06223; EC 2.1.1.72]
